Organism: Streptomyces himalayensis subsp. aureolus. Proteins placed by automatic annotation (unreviewed entries).

Member: valine dehydrogenase (NAD(+)) (EC 1.4.1.23). Genes: H1V43_32790 (A0A7W2HJE6)
  L-valine + NAD(+) + H2O = 3-methyl-2-oxobutanoate + NH4(+) + NADH + H(+) [RHEA:30763]

Pathway: L-valine degradation (amino-acid degradation) in Streptomyces himalayensis subsp. aureolus.
